# Pag.A09G000645.1.v3.1
Organism: Populus alba x Populus glandulosa

Receptors in cell-cell communication lists:
1. Pag.A01G004503.1.v3.1: listed by PlantPhoneDB; from orthologs
2. Pag.A01G004503.3.v3.1: listed by PlantPhoneDB; from orthologs
3. Pag.A05G000556.1.v3.1: listed by PlantPhoneDB; from orthologs
4. Pag.A05G001455.1.v3.1: listed by PlantPhoneDB; from orthologs
5. Pag.A09G001158.1.v3.1: listed by PlantPhoneDB; from orthologs
6. Pag.A13G000071.1.v3.1: listed by PlantPhoneDB; from orthologs
7. Pag.A17G000030.1.v3.1: listed by PlantPhoneDB; from orthologs
8. Pag.B01G002485.4.v3.1: listed by PlantPhoneDB; from orthologs
9. Pag.B01G002485.5.v3.1: listed by PlantPhoneDB; from orthologs
10. Pag.B01G004278.1.v3.1: listed by PlantPhoneDB; from orthologs
11. Pag.B01G004717.3.v3.1: listed by PlantPhoneDB; from orthologs
12. Pag.B01G004717.4.v3.1: listed by PlantPhoneDB; from orthologs
13. Pag.B04G000805.1.v3.1: listed by PlantPhoneDB; from orthologs
14. Pag.B05G000556.1.v3.1: listed by PlantPhoneDB; from orthologs
15. Pag.B05G001461.1.v3.1: listed by PlantPhoneDB; from orthologs
16. Pag.B09G001217.1.v3.1: listed by PlantPhoneDB; from orthologs
17. Pag.B13G000457.1.v3.1: listed by PlantPhoneDB; from orthologs
18. Pag.B16G000061.1.v3.1: listed by PlantPhoneDB; from orthologs